One subsystem of EMBL GEMs Spirochaeta cellobiosiphila DSM 17781, a genome-scale metabolic model of Spirochaeta cellobiosiphila DSM 17781: 7 reactions and 6 genes.
The model file names no subsystems; reactions are grouped by the subsystem or pathway that their identifiers have in BiGG, VMH, KEGG or MetaCyc, so a group may be only a fragment of its pathway.

- 2 Fe3+ [extracellular space] + Ubiquinol [cytosol] → 2 Fe2+ [extracellular space] + 2 H+ [extracellular space] + Ubiquinone [cytosol]. Quinon:iron(III) oxidoreductase, no gene assigned.
- 2 Flavodoxin reduced + H+ + NADH + 2 NADP+ ⇌ 2 Flavodoxin semi oxidized + NAD+ + 2 NADPH in the cytosol. Flavodoxin : nadp reductase, no gene assigned.
- 3 H+ [cytosol] + NADH [cytosol] + Ubiquinone [cytosol] → NAD+ [cytosol] + 2 H+ [extracellular space] + Ubiquinol [cytosol]. NADH dehydrogenase, encoded by WP_028972810.1 or WP_028972812.1 or WP_028972813.1.
- 3 H+ + NADH + Ferredoxin (reduced form 4:2) → 2 H2 + NAD+ + Ferredoxin (oxidized form 4:2) in the cytosol. Ferredoxin NADH linked hydrogenase, encoded by WP_028972810.1 and WP_028972812.1 and WP_028972813.1.
- 2 H2 + NADP+ + Ferredoxin (oxidized form 4:2) ⇌ 3 H+ + NADPH + Ferredoxin (reduced form 4:2) in the cytosol. Ferredoxin NADPH linked hydrogenase, encoded by WP_028972810.1 and WP_028972812.1 and WP_028972813.1.
- NADH + 2 Rubredoxin oxidized → H+ + NAD+ + 2 Rubredoxin reduced in the cytosol. Rubredoxin oxidoreductase, encoded by WP_028973717.1 and WP_083963590.1.
- 4 H+ + O2 + 4 Rubredoxin reduced → 2 H2O + 4 Rubredoxin oxidized in the cytosol. Rubredoxin oxygen reductase, encoded by WP_028973344.1 and WP_083963590.1.

Genes: WP_028972810.1, WP_028972812.1, WP_028972813.1, WP_028973717.1, WP_083963590.1, WP_028973344.1

Subsystem: Energy Metabolism